Regulon: Pavir.5NG007800 targets
Species: Panicum virgatum
Database: PlantRegMap

Genes with the motif in their promoter (1575):
Pavir.1KG002400, Pavir.1KG004400, Pavir.1KG013500, Pavir.1KG018300, Pavir.1KG018600, Pavir.1KG024500, Pavir.1KG026900, Pavir.1KG036000, Pavir.1KG043600, Pavir.1KG052000, Pavir.1KG054500, Pavir.1KG059800, Pavir.1KG061100, Pavir.1KG061400, Pavir.1KG084000, Pavir.1KG091000, Pavir.1KG094200, Pavir.1KG095300, Pavir.1KG104300, Pavir.1KG111900, Pavir.1KG118200, Pavir.1KG121800, Pavir.1KG152400, Pavir.1KG168900, Pavir.1KG175700,
Pavir.1KG182500, Pavir.1KG189900, Pavir.1KG194800, Pavir.1KG200100, Pavir.1KG212200, Pavir.1KG216200, Pavir.1KG241300, Pavir.1KG243900, Pavir.1KG253300, Pavir.1KG254400, Pavir.1KG255300, Pavir.1KG255500, Pavir.1KG258100, Pavir.1KG262500, Pavir.1KG271500, Pavir.1KG277100, Pavir.1KG278000, Pavir.1KG279900, Pavir.1KG302700, Pavir.1KG310400, Pavir.1KG314000, Pavir.1KG321900, Pavir.1KG328500, Pavir.1KG328900, Pavir.1KG335900,
Pavir.1KG337900, Pavir.1KG338600, Pavir.1KG341400, Pavir.1KG345400, Pavir.1KG348200, Pavir.1KG353300, Pavir.1KG375800, Pavir.1KG383400, Pavir.1KG395100, Pavir.1KG395200, Pavir.1KG395600, Pavir.1KG404500, Pavir.1KG406200, Pavir.1KG410600, Pavir.1KG413600, Pavir.1KG423500, Pavir.1KG430800, Pavir.1KG440100, Pavir.1KG469100, Pavir.1KG489700, Pavir.1KG491000, Pavir.1KG495300, Pavir.1KG496500, Pavir.1KG508800, Pavir.1KG521000,
Pavir.1KG531200, Pavir.1KG533400, Pavir.1KG549000, Pavir.1NG015900, Pavir.1NG019600, Pavir.1NG023500, Pavir.1NG048800, Pavir.1NG069100, Pavir.1NG069900, Pavir.1NG070000, Pavir.1NG072300, Pavir.1NG072400, Pavir.1NG072800, Pavir.1NG085500, Pavir.1NG087700, Pavir.1NG089400, Pavir.1NG089700, Pavir.1NG094700, Pavir.1NG097000, Pavir.1NG102100, Pavir.1NG103300, Pavir.1NG115600, Pavir.1NG116600, Pavir.1NG125100, Pavir.1NG125300,
Pavir.1NG143600, Pavir.1NG147200, Pavir.1NG155400, Pavir.1NG156100, Pavir.1NG158500, Pavir.1NG161100, Pavir.1NG167600, Pavir.1NG177200, Pavir.1NG178700, Pavir.1NG197900, Pavir.1NG198200, Pavir.1NG199700, Pavir.1NG201100, Pavir.1NG207100, Pavir.1NG224000, Pavir.1NG230100, Pavir.1NG238100, Pavir.1NG238600, Pavir.1NG238800, Pavir.1NG241900, Pavir.1NG249500, Pavir.1NG257700, Pavir.1NG257800, Pavir.1NG263800, Pavir.1NG268800,
Pavir.1NG273700, Pavir.1NG282100, Pavir.1NG282200, Pavir.1NG285200, Pavir.1NG286600, Pavir.1NG291500, Pavir.1NG292500, Pavir.1NG293700, Pavir.1NG295600, Pavir.1NG303500, Pavir.1NG306400, Pavir.1NG333000, Pavir.1NG339900, Pavir.1NG342200, Pavir.1NG344600, Pavir.1NG344700, Pavir.1NG348200, Pavir.1NG351100, Pavir.1NG363400, Pavir.1NG366300, Pavir.1NG373300, Pavir.1NG382100, Pavir.1NG382200, Pavir.1NG385300, Pavir.1NG460800,
Pavir.1NG461100, Pavir.1NG465700, Pavir.1NG467000, Pavir.1NG468800, Pavir.1NG469700, Pavir.1NG471800, Pavir.1NG473400, Pavir.1NG485000, Pavir.1NG486300, Pavir.1NG486400, Pavir.1NG489000, Pavir.1NG492100, Pavir.1NG494900, Pavir.1NG495800, Pavir.1NG495900, Pavir.1NG500200, Pavir.1NG501000, Pavir.1NG503300, Pavir.1NG503900, Pavir.1NG506500, Pavir.1NG514200, Pavir.1NG515200, Pavir.1NG534400, Pavir.1NG540000, Pavir.1NG553100,
Pavir.1NG556200, Pavir.2KG002100, Pavir.2KG004300, Pavir.2KG013100, Pavir.2KG027500, Pavir.2KG028500, Pavir.2KG051600, Pavir.2KG052200, Pavir.2KG058300, Pavir.2KG064700, Pavir.2KG066200, Pavir.2KG084000, Pavir.2KG094200, Pavir.2KG099200, Pavir.2KG099300, Pavir.2KG100300, Pavir.2KG113700, Pavir.2KG117100, Pavir.2KG119700, Pavir.2KG129200, Pavir.2KG130900, Pavir.2KG134400, Pavir.2KG139000, Pavir.2KG140700, Pavir.2KG140800,
Pavir.2KG156900, Pavir.2KG161600, Pavir.2KG161900, Pavir.2KG173100, Pavir.2KG173300, Pavir.2KG178700, Pavir.2KG206000, Pavir.2KG208000, Pavir.2KG208200, Pavir.2KG218500, Pavir.2KG220400, Pavir.2KG221900, Pavir.2KG222200, Pavir.2KG228500, Pavir.2KG237100, Pavir.2KG250000, Pavir.2KG251400, Pavir.2KG258400, Pavir.2KG260300, Pavir.2KG262200, Pavir.2KG266600, Pavir.2KG271300, Pavir.2KG277700, Pavir.2KG290000, Pavir.2KG302900,
Pavir.2KG303500, Pavir.2KG314700, Pavir.2KG317700, Pavir.2KG318000, Pavir.2KG321600, Pavir.2KG346100, Pavir.2KG346300, Pavir.2KG361000, Pavir.2KG372000, Pavir.2KG377000, Pavir.2KG385000, Pavir.2KG391500, Pavir.2KG396800, Pavir.2KG436400, Pavir.2KG444700, Pavir.2KG473200, Pavir.2KG475400, Pavir.2KG482500, Pavir.2KG489000, Pavir.2KG505200, Pavir.2KG529300, Pavir.2KG529400, Pavir.2KG539000, Pavir.2KG564600, Pavir.2KG569800,
Pavir.2KG570800, Pavir.2KG571700, Pavir.2KG586000, Pavir.2KG592500, Pavir.2KG596100, Pavir.2NG002200, Pavir.2NG004200, Pavir.2NG007900, Pavir.2NG013200, Pavir.2NG016500, Pavir.2NG023200, Pavir.2NG035600, Pavir.2NG036200, Pavir.2NG041200, Pavir.2NG047000, Pavir.2NG056300, Pavir.2NG067200, Pavir.2NG069300, Pavir.2NG070100, Pavir.2NG071500, Pavir.2NG078600, Pavir.2NG083300, Pavir.2NG099500, Pavir.2NG109000, Pavir.2NG115900,
Pavir.2NG119100, Pavir.2NG135900, Pavir.2NG139500, Pavir.2NG145200, Pavir.2NG154600, Pavir.2NG160900, Pavir.2NG161100, Pavir.2NG171500, Pavir.2NG186500, Pavir.2NG187400, Pavir.2NG201000, Pavir.2NG202600, Pavir.2NG228500, Pavir.2NG235600, Pavir.2NG237100, Pavir.2NG244000, Pavir.2NG247600, Pavir.2NG255100, Pavir.2NG257400, Pavir.2NG262400, Pavir.2NG267800, Pavir.2NG274000, Pavir.2NG279500, Pavir.2NG281100, Pavir.2NG292400,
Pavir.2NG293400, Pavir.2NG298900, Pavir.2NG299300, Pavir.2NG302900, Pavir.2NG312500, Pavir.2NG324700, Pavir.2NG333000, Pavir.2NG344300, Pavir.2NG345900, Pavir.2NG360300, Pavir.2NG363900, Pavir.2NG366200, Pavir.2NG369500, Pavir.2NG378400, Pavir.2NG378500, Pavir.2NG379600, Pavir.2NG390700, Pavir.2NG395000, Pavir.2NG398700, Pavir.2NG401800, Pavir.2NG403000, Pavir.2NG419100, Pavir.2NG434100, Pavir.2NG450000, Pavir.2NG451300,
Pavir.2NG451900, Pavir.2NG459800, Pavir.2NG482000, Pavir.2NG495500, Pavir.2NG499400, Pavir.2NG501100, Pavir.2NG504700, Pavir.2NG505300, Pavir.2NG510500, Pavir.2NG519000, Pavir.2NG519400, Pavir.2NG527800, Pavir.2NG527900, Pavir.2NG530000, Pavir.2NG534000, Pavir.2NG539200, Pavir.2NG546000, Pavir.2NG550000, Pavir.2NG552700, Pavir.2NG554100, Pavir.2NG554700, Pavir.2NG563600, Pavir.2NG573200, Pavir.2NG577500, Pavir.2NG587200,
Pavir.2NG592700, Pavir.2NG608200, Pavir.2NG618200, Pavir.2NG637900, Pavir.2NG639200, Pavir.2NG643800, Pavir.2NG647900, Pavir.3KG012700, Pavir.3KG015500, Pavir.3KG016800, Pavir.3KG020000, Pavir.3KG025900, Pavir.3KG035200, Pavir.3KG040900, Pavir.3KG049700, Pavir.3KG050900, Pavir.3KG056100, Pavir.3KG069100, Pavir.3KG074400, Pavir.3KG103000, Pavir.3KG109100, Pavir.3KG109200, Pavir.3KG113000, Pavir.3KG127600, Pavir.3KG129700,
Pavir.3KG135900, Pavir.3KG146300, Pavir.3KG147100, Pavir.3KG158700, Pavir.3KG161000, Pavir.3KG167900, Pavir.3KG170800, Pavir.3KG172300, Pavir.3KG183400, Pavir.3KG194500, Pavir.3KG212500, Pavir.3KG213300, Pavir.3KG216200, Pavir.3KG216400, Pavir.3KG229000, Pavir.3KG230100, Pavir.3KG256000, Pavir.3KG277300, Pavir.3KG277400, Pavir.3KG287800, Pavir.3KG294200, Pavir.3KG305800, Pavir.3KG305900, Pavir.3KG317300, Pavir.3KG318300,
Pavir.3KG318400, Pavir.3KG320900, Pavir.3KG324200, Pavir.3KG345400, Pavir.3KG349800, Pavir.3KG354800, Pavir.3KG360400, Pavir.3KG368900, Pavir.3KG376800, Pavir.3KG390900, Pavir.3KG391100, Pavir.3KG394300, Pavir.3KG397300, Pavir.3KG401600, Pavir.3KG402900, Pavir.3KG408200, Pavir.3KG421200, Pavir.3KG421800, Pavir.3KG422700, Pavir.3KG423600, Pavir.3KG428300, Pavir.3KG428500, Pavir.3KG433200, Pavir.3KG435900, Pavir.3KG440900,
Pavir.3KG441200, Pavir.3KG446000, Pavir.3KG449300, Pavir.3KG457600, Pavir.3KG465900, Pavir.3KG478400, Pavir.3KG481400, Pavir.3KG483700, Pavir.3KG486600, Pavir.3KG493900, Pavir.3KG499100, Pavir.3KG499700, Pavir.3KG504200, Pavir.3KG505300, Pavir.3KG514300, Pavir.3KG516800, Pavir.3KG516900, Pavir.3KG517800, Pavir.3KG527900, Pavir.3KG533700, Pavir.3KG535300, Pavir.3KG537400, Pavir.3KG552000, Pavir.3KG557600, Pavir.3KG558000,
Pavir.3KG570000, Pavir.3NG002300, Pavir.3NG013000, Pavir.3NG014400, Pavir.3NG014600, Pavir.3NG019500, Pavir.3NG024400, Pavir.3NG028600, Pavir.3NG029400, Pavir.3NG039300, Pavir.3NG039800, Pavir.3NG050600, Pavir.3NG052500, Pavir.3NG058600, Pavir.3NG073100, Pavir.3NG077100, Pavir.3NG078200, Pavir.3NG082400, Pavir.3NG114000, Pavir.3NG117700, Pavir.3NG136500, Pavir.3NG138200, Pavir.3NG138300, Pavir.3NG139700, Pavir.3NG139800,
Pavir.3NG147500, Pavir.3NG154900, Pavir.3NG155700, Pavir.3NG157300, Pavir.3NG161400, Pavir.3NG167400, Pavir.3NG169300, Pavir.3NG178200, Pavir.3NG185300, Pavir.3NG205200, Pavir.3NG205300, Pavir.3NG208900, Pavir.3NG209300, Pavir.3NG214400, Pavir.3NG216900, Pavir.3NG220600, Pavir.3NG230100, Pavir.3NG233800, Pavir.3NG238500, Pavir.3NG242900, Pavir.3NG244600, Pavir.3NG251700, Pavir.3NG253700, Pavir.3NG261300, Pavir.3NG269600,
Pavir.3NG273300, Pavir.3NG286900, Pavir.3NG289800, Pavir.3NG290900, Pavir.3NG291200, Pavir.3NG294200, Pavir.3NG303300, Pavir.3NG306000, Pavir.3NG308900, Pavir.3NG309000, Pavir.3NG312600, Pavir.3NG325400, Pavir.4KG006400, Pavir.4KG007500, Pavir.4KG018600, Pavir.4KG024500, Pavir.4KG042000, Pavir.4KG045600, Pavir.4KG058600, Pavir.4KG062800, Pavir.4KG073500, Pavir.4KG076200, Pavir.4KG086000, Pavir.4KG091900, Pavir.4KG096100,
Pavir.4KG098000, Pavir.4KG100900, Pavir.4KG101300, Pavir.4KG102400, Pavir.4KG103300, Pavir.4KG107600, Pavir.4KG113700, Pavir.4KG113800, Pavir.4KG138000, Pavir.4KG138400, Pavir.4KG140700, Pavir.4KG144500, Pavir.4KG157600, Pavir.4KG177900, Pavir.4KG188400, Pavir.4KG193500, Pavir.4KG197100, Pavir.4KG198300, Pavir.4KG200800, Pavir.4KG217600, Pavir.4KG218700, Pavir.4KG253600, Pavir.4KG272600, Pavir.4KG281000, Pavir.4KG282900,
Pavir.4KG288600, Pavir.4KG288800, Pavir.4KG289700, Pavir.4KG291000, Pavir.4KG296300, Pavir.4KG297100, Pavir.4KG297200, Pavir.4KG301000, Pavir.4KG302900, Pavir.4KG319400, Pavir.4KG323200, Pavir.4KG327800, Pavir.4KG349500, Pavir.4KG356400, Pavir.4KG378100, Pavir.4KG386100, Pavir.4KG386900, Pavir.4KG387600, Pavir.4KG394500, Pavir.4KG399800, Pavir.4NG005400, Pavir.4NG019100, Pavir.4NG020200, Pavir.4NG029300, Pavir.4NG035800,
Pavir.4NG038200, Pavir.4NG040700, Pavir.4NG050600, Pavir.4NG070200, Pavir.4NG070400, Pavir.4NG072000, Pavir.4NG074600, Pavir.4NG084900, Pavir.4NG091200, Pavir.4NG102700, Pavir.4NG104600, Pavir.4NG115800, Pavir.4NG122500, Pavir.4NG123600, Pavir.4NG131200, Pavir.4NG132000, Pavir.4NG140000, Pavir.4NG143200, Pavir.4NG153500, Pavir.4NG157000, Pavir.4NG166600, Pavir.4NG172400, Pavir.4NG175800, Pavir.4NG182600, Pavir.4NG186500,
Pavir.4NG188700, Pavir.4NG195100, Pavir.4NG197900, Pavir.4NG199300, Pavir.4NG206200, Pavir.4NG218800, Pavir.4NG220900, Pavir.4NG236300, Pavir.4NG240700, Pavir.4NG246200, Pavir.4NG247900, Pavir.4NG251200, Pavir.4NG252400, Pavir.4NG261300, Pavir.4NG261500, Pavir.4NG283900, Pavir.4NG293000, Pavir.4NG299200, Pavir.4NG308500, Pavir.4NG308700, Pavir.4NG310200, Pavir.4NG313700, Pavir.4NG321700, Pavir.4NG321800, Pavir.4NG327700,
Pavir.4NG328400, Pavir.4NG332900, Pavir.4NG334000, Pavir.4NG335600, Pavir.4NG338700, Pavir.4NG340000, Pavir.5KG004300, Pavir.5KG023000, Pavir.5KG027500, Pavir.5KG027600, Pavir.5KG029300, Pavir.5KG056100, Pavir.5KG066700, Pavir.5KG079400, Pavir.5KG087300, Pavir.5KG088400, Pavir.5KG093500, Pavir.5KG098900, Pavir.5KG104800, Pavir.5KG118500, Pavir.5KG141300, Pavir.5KG145900, Pavir.5KG167600, Pavir.5KG176500, Pavir.5KG178300,
Pavir.5KG191200, Pavir.5KG202300, Pavir.5KG205400, Pavir.5KG209400, Pavir.5KG212800, Pavir.5KG224700, Pavir.5KG225800, Pavir.5KG232800, Pavir.5KG236900, Pavir.5KG237100, Pavir.5KG243800, Pavir.5KG251100, Pavir.5KG251300, Pavir.5KG254500, Pavir.5KG257600, Pavir.5KG258000, Pavir.5KG261000, Pavir.5KG264500, Pavir.5KG270200, Pavir.5KG271700, Pavir.5KG273600, Pavir.5KG288000, Pavir.5KG296300, Pavir.5KG303900, Pavir.5KG307100,
Pavir.5KG307800, Pavir.5KG308000, Pavir.5KG316000, Pavir.5KG321200, Pavir.5KG323700, Pavir.5KG325100, Pavir.5KG346000, Pavir.5KG346100, Pavir.5KG350000, Pavir.5KG351600, Pavir.5KG351800, Pavir.5KG352000, Pavir.5KG357100, Pavir.5KG358200, Pavir.5KG364900, Pavir.5KG365200, Pavir.5KG367400, Pavir.5KG369200, Pavir.5KG370100, Pavir.5KG380800, Pavir.5KG381500, Pavir.5KG385500, Pavir.5KG386000, Pavir.5KG386300, Pavir.5KG391400,
Pavir.5KG395400, Pavir.5KG397000, Pavir.5KG400100, Pavir.5KG406600, Pavir.5KG406900, Pavir.5KG408600, Pavir.5KG415100, Pavir.5KG418500, Pavir.5KG425700, Pavir.5KG428500, Pavir.5KG433800, Pavir.5KG433900, Pavir.5KG437700, Pavir.5KG455300, Pavir.5KG456600, Pavir.5KG458300, Pavir.5KG460500, Pavir.5KG463800, Pavir.5KG468400, Pavir.5KG479400, Pavir.5KG480400, Pavir.5KG490700, Pavir.5KG517600, Pavir.5KG529500, Pavir.5KG534800,
Pavir.5KG539200, Pavir.5KG539300, Pavir.5KG565500, Pavir.5KG567100, Pavir.5KG575100, Pavir.5KG589900, Pavir.5KG601700, Pavir.5KG614200, Pavir.5KG619100, Pavir.5KG635100, Pavir.5KG635400, Pavir.5KG636300, Pavir.5KG645900, Pavir.5KG651900, Pavir.5KG660100, Pavir.5KG674300, Pavir.5KG691300, Pavir.5KG703200, Pavir.5KG706500, Pavir.5KG727800, Pavir.5KG732700, Pavir.5KG750000, Pavir.5KG752300, Pavir.5KG754400, Pavir.5KG758800,
Pavir.5KG767400, Pavir.5KG781300, Pavir.5NG005600, Pavir.5NG009700, Pavir.5NG011800, Pavir.5NG023700, Pavir.5NG030500, Pavir.5NG038200, Pavir.5NG054200, Pavir.5NG064400, Pavir.5NG070000, Pavir.5NG070200, Pavir.5NG074200, Pavir.5NG083100, Pavir.5NG089900, Pavir.5NG091000, Pavir.5NG093200, Pavir.5NG098100, Pavir.5NG102900, Pavir.5NG113700, Pavir.5NG117300, Pavir.5NG117900, Pavir.5NG128800, Pavir.5NG128900, Pavir.5NG132600,
Pavir.5NG137300, Pavir.5NG144700, Pavir.5NG154600, Pavir.5NG165400, Pavir.5NG170900, Pavir.5NG171500, Pavir.5NG172900, Pavir.5NG173700, Pavir.5NG178900, Pavir.5NG179200, Pavir.5NG182200, Pavir.5NG187900, Pavir.5NG197900, Pavir.5NG208400, Pavir.5NG220700, Pavir.5NG239900, Pavir.5NG249200, Pavir.5NG256100, Pavir.5NG257600, Pavir.5NG259500, Pavir.5NG259800, Pavir.5NG261700, Pavir.5NG265000, Pavir.5NG265200, Pavir.5NG268500,
Pavir.5NG289800, Pavir.5NG306000, Pavir.5NG309800, Pavir.5NG324600, Pavir.5NG338700, Pavir.5NG342400, Pavir.5NG347800, Pavir.5NG351800, Pavir.5NG357200, Pavir.5NG363500, Pavir.5NG363600, Pavir.5NG366900, Pavir.5NG367100, Pavir.5NG372400, Pavir.5NG378500, Pavir.5NG408500, Pavir.5NG409600, Pavir.5NG411300, Pavir.5NG416400, Pavir.5NG423900, Pavir.5NG425300, Pavir.5NG425600, Pavir.5NG428500, Pavir.5NG432100, Pavir.5NG434700,
Pavir.5NG436900, Pavir.5NG442000, Pavir.5NG442500, Pavir.5NG443400, Pavir.5NG446300, Pavir.5NG448900, Pavir.5NG462800, Pavir.5NG469800, Pavir.5NG471400, Pavir.5NG473800, Pavir.5NG476400, Pavir.5NG479100, Pavir.5NG479700, Pavir.5NG495900, Pavir.5NG506100, Pavir.5NG524200, Pavir.5NG530200, Pavir.5NG545200, Pavir.5NG547200, Pavir.5NG548200, Pavir.5NG548400, Pavir.5NG550800, Pavir.5NG567500, Pavir.5NG592000, Pavir.5NG593000,
Pavir.5NG595800, Pavir.5NG596700, Pavir.5NG600200, Pavir.5NG604900, Pavir.5NG607600, Pavir.5NG618600, Pavir.5NG625200, Pavir.5NG631900, Pavir.6KG005900, Pavir.6KG015100, Pavir.6KG015600, Pavir.6KG025200, Pavir.6KG028100, Pavir.6KG034900, Pavir.6KG038300, Pavir.6KG042200, Pavir.6KG042300, Pavir.6KG070300, Pavir.6KG081200, Pavir.6KG088600, Pavir.6KG102700, Pavir.6KG105000, Pavir.6KG111000, Pavir.6KG114400, Pavir.6KG126800,
Pavir.6KG134900, Pavir.6KG144600, Pavir.6KG152100, Pavir.6KG154600, Pavir.6KG165200, Pavir.6KG168400, Pavir.6KG182800, Pavir.6KG184900, Pavir.6KG185000, Pavir.6KG185800, Pavir.6KG195000, Pavir.6KG198300, Pavir.6KG201100, Pavir.6KG204700, Pavir.6KG217700, Pavir.6KG220400, Pavir.6KG222800, Pavir.6KG227700, Pavir.6KG234300, Pavir.6KG237400, Pavir.6KG246600, Pavir.6KG247500, Pavir.6KG251800, Pavir.6KG255400, Pavir.6KG257300,
Pavir.6KG261500, Pavir.6KG273400, Pavir.6KG273800, Pavir.6KG285800, Pavir.6KG291900, Pavir.6KG296500, Pavir.6KG301900, Pavir.6KG305400, Pavir.6KG311400, Pavir.6KG322000, Pavir.6KG327800, Pavir.6KG331200, Pavir.6KG335800, Pavir.6KG341400, Pavir.6KG346000, Pavir.6KG351800, Pavir.6KG360900, Pavir.6KG363900, Pavir.6KG366800, Pavir.6KG385900, Pavir.6KG387000, Pavir.6KG396800, Pavir.6KG396900, Pavir.6KG402200, Pavir.6KG403900,
Pavir.6KG409000, Pavir.6KG409700, Pavir.6KG412400, Pavir.6NG001300, Pavir.6NG002200, Pavir.6NG005400, Pavir.6NG005500, Pavir.6NG014700, Pavir.6NG020400, Pavir.6NG036500, Pavir.6NG049000, Pavir.6NG057700, Pavir.6NG058700, Pavir.6NG060700, Pavir.6NG066600, Pavir.6NG088000, Pavir.6NG093300, Pavir.6NG097000, Pavir.6NG103100, Pavir.6NG103200, Pavir.6NG103900, Pavir.6NG110600, Pavir.6NG115300, Pavir.6NG125000, Pavir.6NG134600,
Pavir.6NG136700, Pavir.6NG141400, Pavir.6NG148800, Pavir.6NG151400, Pavir.6NG154300, Pavir.6NG162200, Pavir.6NG172000, Pavir.6NG172500, Pavir.6NG176600, Pavir.6NG177000, Pavir.6NG180200, Pavir.6NG184500, Pavir.6NG198400, Pavir.6NG200900, Pavir.6NG204500, Pavir.6NG205600, Pavir.6NG223000, Pavir.6NG225700, Pavir.6NG230000, Pavir.6NG248900, Pavir.6NG257000, Pavir.6NG257200, Pavir.6NG263400, Pavir.6NG263500, Pavir.6NG274500,
Pavir.6NG283000, Pavir.6NG283200, Pavir.6NG287900, Pavir.6NG297100, Pavir.6NG303800, Pavir.6NG309500, Pavir.6NG310800, Pavir.6NG311300, Pavir.6NG325500, Pavir.6NG326100, Pavir.6NG327600, Pavir.6NG328000, Pavir.6NG335900, Pavir.6NG336600, Pavir.6NG341800, Pavir.6NG345300, Pavir.6NG345700, Pavir.6NG360500, Pavir.6NG364300, Pavir.6NG365700, Pavir.7KG002000, Pavir.7KG005500, Pavir.7KG012700, Pavir.7KG021600, Pavir.7KG039200,
Pavir.7KG039500, Pavir.7KG056700, Pavir.7KG063100, Pavir.7KG068400, Pavir.7KG073700, Pavir.7KG080800, Pavir.7KG082600, Pavir.7KG091300, Pavir.7KG100400, Pavir.7KG105100, Pavir.7KG117000, Pavir.7KG127700, Pavir.7KG127900, Pavir.7KG133100, Pavir.7KG140700, Pavir.7KG148300, Pavir.7KG153900, Pavir.7KG155500, Pavir.7KG161500, Pavir.7KG174500, Pavir.7KG176000, Pavir.7KG182400, Pavir.7KG197200, Pavir.7KG201100, Pavir.7KG202300,
Pavir.7KG208600, Pavir.7KG211100, Pavir.7KG212700, Pavir.7KG238300, Pavir.7KG238400, Pavir.7KG238800, Pavir.7KG239400, Pavir.7KG256200, Pavir.7KG257000, Pavir.7KG265400, Pavir.7KG271100, Pavir.7KG276300, Pavir.7KG284900, Pavir.7KG294700, Pavir.7KG294900, Pavir.7KG296000, Pavir.7KG309400, Pavir.7KG310000, Pavir.7KG310800, Pavir.7KG314100, Pavir.7KG317700, Pavir.7KG318200, Pavir.7KG319100, Pavir.7KG326700, Pavir.7KG328100,
Pavir.7KG329100, Pavir.7KG346500, Pavir.7KG358800, Pavir.7KG359900, Pavir.7KG368300, Pavir.7KG371200, Pavir.7KG377300, Pavir.7KG388000, Pavir.7KG389300, Pavir.7KG397500, Pavir.7KG398200, Pavir.7KG399300, Pavir.7KG401400, Pavir.7KG417400, Pavir.7KG420400, Pavir.7KG425400, Pavir.7NG011400, Pavir.7NG011900, Pavir.7NG012000, Pavir.7NG013600, Pavir.7NG019800, Pavir.7NG027000, Pavir.7NG035500, Pavir.7NG038700, Pavir.7NG044500,
Pavir.7NG059700, Pavir.7NG061700, Pavir.7NG072800, Pavir.7NG081100, Pavir.7NG097300, Pavir.7NG103000, Pavir.7NG110900, Pavir.7NG117700, Pavir.7NG123200, Pavir.7NG127400, Pavir.7NG149700, Pavir.7NG151500, Pavir.7NG151600, Pavir.7NG153300, Pavir.7NG154300, Pavir.7NG164800, Pavir.7NG183400, Pavir.7NG191000, Pavir.7NG206800, Pavir.7NG243300, Pavir.7NG244200, Pavir.7NG259100, Pavir.7NG263900, Pavir.7NG287200, Pavir.7NG290000,
Pavir.7NG299400, Pavir.7NG301000, Pavir.7NG315000, Pavir.7NG316700, Pavir.7NG318000, Pavir.7NG321200, Pavir.7NG322400, Pavir.7NG324200, Pavir.7NG331400, Pavir.7NG335600, Pavir.7NG345000, Pavir.7NG351400, Pavir.7NG360400, Pavir.7NG361800, Pavir.7NG367100, Pavir.7NG368500, Pavir.7NG369100, Pavir.7NG388700, Pavir.7NG396100, Pavir.7NG405000, Pavir.7NG408200, Pavir.7NG413300, Pavir.7NG416000, Pavir.7NG422000, Pavir.7NG422300,
Pavir.7NG432200, Pavir.7NG432500, Pavir.7NG435300, Pavir.7NG447400, Pavir.7NG448000, Pavir.7NG448400, Pavir.8KG009200, Pavir.8KG022300, Pavir.8KG023600, Pavir.8KG025000, Pavir.8KG030400, Pavir.8KG045400, Pavir.8KG053700, Pavir.8KG053800, Pavir.8KG085800, Pavir.8KG090500, Pavir.8KG099100, Pavir.8KG099200, Pavir.8KG106100, Pavir.8KG111100, Pavir.8KG115000, Pavir.8KG115200, Pavir.8KG120300, Pavir.8KG126000, Pavir.8KG128100,
Pavir.8KG130700, Pavir.8KG132400, Pavir.8KG140200, Pavir.8KG153400, Pavir.8KG167300, Pavir.8KG184200, Pavir.8KG217500, Pavir.8KG225500, Pavir.8KG225700, Pavir.8KG233100, Pavir.8KG239700, Pavir.8KG243500, Pavir.8KG244500, Pavir.8KG255400, Pavir.8KG262100, Pavir.8KG265600, Pavir.8KG267900, Pavir.8KG278100, Pavir.8KG282800, Pavir.8KG289000, Pavir.8KG289400, Pavir.8KG294100, Pavir.8KG299400, Pavir.8KG299500, Pavir.8KG302600,
Pavir.8KG305000, Pavir.8KG305100, Pavir.8KG305500, Pavir.8KG311000, Pavir.8KG312400, Pavir.8KG319600, Pavir.8KG320700, Pavir.8KG323000, Pavir.8KG364900, Pavir.8KG377200, Pavir.8KG382700, Pavir.8KG390100, Pavir.8KG394100, Pavir.8KG397300, Pavir.8NG003100, Pavir.8NG007100, Pavir.8NG008400, Pavir.8NG018900, Pavir.8NG038200, Pavir.8NG047900, Pavir.8NG057200, Pavir.8NG059100, Pavir.8NG065500, Pavir.8NG067200, Pavir.8NG096400,
Pavir.8NG097700, Pavir.8NG114200, Pavir.8NG114700, Pavir.8NG132200, Pavir.8NG134100, Pavir.8NG134900, Pavir.8NG143000, Pavir.8NG148100, Pavir.8NG161900, Pavir.8NG167900, Pavir.8NG175700, Pavir.8NG185400, Pavir.8NG186900, Pavir.8NG191100, Pavir.8NG196100, Pavir.8NG204400, Pavir.8NG205100, Pavir.8NG206200, Pavir.8NG213400, Pavir.8NG214700, Pavir.8NG231500, Pavir.8NG234200, Pavir.8NG236800, Pavir.8NG250600, Pavir.8NG250900,
Pavir.8NG253000, Pavir.8NG255900, Pavir.8NG256200, Pavir.8NG258900, Pavir.8NG263100, Pavir.8NG270400, Pavir.8NG270500, Pavir.8NG283700, Pavir.8NG284400, Pavir.8NG286000, Pavir.8NG287300, Pavir.8NG292600, Pavir.8NG296400, Pavir.8NG307000, Pavir.8NG314800, Pavir.8NG334300, Pavir.8NG338700, Pavir.8NG344100, Pavir.8NG356000, Pavir.9KG004500, Pavir.9KG007100, Pavir.9KG007200, Pavir.9KG014200, Pavir.9KG020200, Pavir.9KG020300,
Pavir.9KG032100, Pavir.9KG038100, Pavir.9KG042000, Pavir.9KG049500, Pavir.9KG051700, Pavir.9KG055200, Pavir.9KG061000, Pavir.9KG067400, Pavir.9KG072000, Pavir.9KG072600, Pavir.9KG073200, Pavir.9KG073300, Pavir.9KG076600, Pavir.9KG112000, Pavir.9KG112600, Pavir.9KG112800, Pavir.9KG116200, Pavir.9KG117400, Pavir.9KG118300, Pavir.9KG126100, Pavir.9KG133800, Pavir.9KG137000, Pavir.9KG137700, Pavir.9KG146200, Pavir.9KG151600,
Pavir.9KG151800, Pavir.9KG154300, Pavir.9KG155000, Pavir.9KG165600, Pavir.9KG175300, Pavir.9KG190400, Pavir.9KG201700, Pavir.9KG207200, Pavir.9KG211600, Pavir.9KG211700, Pavir.9KG215300, Pavir.9KG221500, Pavir.9KG229700, Pavir.9KG238800, Pavir.9KG248800, Pavir.9KG257300, Pavir.9KG262600, Pavir.9KG265200, Pavir.9KG272500, Pavir.9KG276200, Pavir.9KG276500, Pavir.9KG278000, Pavir.9KG280300, Pavir.9KG284300, Pavir.9KG287200,
Pavir.9KG289100, Pavir.9KG299300, Pavir.9KG300900, Pavir.9KG309000, Pavir.9KG312000, Pavir.9KG327200, Pavir.9KG328600, Pavir.9KG350300, Pavir.9KG355400, Pavir.9KG366400, Pavir.9KG369500, Pavir.9KG376700, Pavir.9KG378900, Pavir.9KG388900, Pavir.9KG389800, Pavir.9KG394400, Pavir.9KG403000, Pavir.9KG411400, Pavir.9KG425900, Pavir.9KG426000, Pavir.9KG432200, Pavir.9KG432300, Pavir.9KG433800, Pavir.9KG434400, Pavir.9KG440600,
Pavir.9KG444600, Pavir.9KG455300, Pavir.9KG463600, Pavir.9KG471100, Pavir.9KG472100, Pavir.9KG486500, Pavir.9KG495400, Pavir.9KG500900, Pavir.9KG513200, Pavir.9KG520000, Pavir.9KG526100, Pavir.9KG526300, Pavir.9KG527800, Pavir.9KG534700, Pavir.9KG541300, Pavir.9KG544600, Pavir.9KG546600, Pavir.9KG550800, Pavir.9KG554900, Pavir.9KG558300, Pavir.9KG563800, Pavir.9KG565600, Pavir.9KG580600, Pavir.9KG592600, Pavir.9KG601100,
Pavir.9KG603700, Pavir.9KG607300, Pavir.9KG616200, Pavir.9KG634900, Pavir.9KG639300, Pavir.9NG000100, Pavir.9NG001400, Pavir.9NG007200, Pavir.9NG011900, Pavir.9NG012100, Pavir.9NG020500, Pavir.9NG022000, Pavir.9NG033000, Pavir.9NG034900, Pavir.9NG037700, Pavir.9NG041000, Pavir.9NG044900, Pavir.9NG052000, Pavir.9NG052100, Pavir.9NG057400, Pavir.9NG067300, Pavir.9NG077900, Pavir.9NG087100, Pavir.9NG113100, Pavir.9NG113900,
Pavir.9NG122900, Pavir.9NG125300, Pavir.9NG136200, Pavir.9NG148100, Pavir.9NG150300, Pavir.9NG151900, Pavir.9NG152400, Pavir.9NG155300, Pavir.9NG165600, Pavir.9NG166500, Pavir.9NG169800, Pavir.9NG179400, Pavir.9NG190100, Pavir.9NG190500, Pavir.9NG200400, Pavir.9NG207000, Pavir.9NG208800, Pavir.9NG220800, Pavir.9NG234800, Pavir.9NG243100, Pavir.9NG243200, Pavir.9NG245000, Pavir.9NG250400, Pavir.9NG262200, Pavir.9NG266300,
Pavir.9NG267900, Pavir.9NG273600, Pavir.9NG274600, Pavir.9NG276700, Pavir.9NG277600, Pavir.9NG284400, Pavir.9NG285800, Pavir.9NG311000, Pavir.9NG319200, Pavir.9NG319600, Pavir.9NG326000, Pavir.9NG334200, Pavir.9NG334900, Pavir.9NG350000, Pavir.9NG374000, Pavir.9NG397600, Pavir.9NG403400, Pavir.9NG416700, Pavir.9NG418800, Pavir.9NG428200, Pavir.9NG437100, Pavir.9NG448600, Pavir.9NG466600, Pavir.9NG482100, Pavir.9NG497000,
Pavir.9NG501400, Pavir.9NG506400, Pavir.9NG519500, Pavir.9NG527800, Pavir.9NG529900, Pavir.9NG533500, Pavir.9NG533600, Pavir.9NG547900, Pavir.9NG549400, Pavir.9NG556500, Pavir.9NG573500, Pavir.9NG579800, Pavir.9NG581400, Pavir.9NG585000, Pavir.9NG602500, Pavir.9NG602600, Pavir.9NG603900, Pavir.9NG606300, Pavir.9NG613200, Pavir.9NG621400, Pavir.9NG639800, Pavir.9NG639900, Pavir.9NG650900, Pavir.9NG655600, Pavir.9NG681400,
Pavir.9NG683800, Pavir.9NG690000, Pavir.9NG694600, Pavir.9NG697400, Pavir.9NG697500, Pavir.9NG697900, Pavir.9NG701300, Pavir.9NG701400, Pavir.9NG708500, Pavir.9NG710200, Pavir.9NG710300, Pavir.9NG720500, Pavir.9NG726400, Pavir.9NG726500, Pavir.9NG727200, Pavir.9NG729700, Pavir.9NG737100, Pavir.9NG737600, Pavir.9NG743600, Pavir.9NG746300, Pavir.9NG746500, Pavir.9NG746600, Pavir.9NG773400, Pavir.9NG774900, Pavir.9NG778500,
Pavir.9NG796900, Pavir.9NG798300, Pavir.9NG811400, Pavir.9NG818900, Pavir.9NG829300, Pavir.9NG847400, Pavir.9NG847600, Pavir.J004500, Pavir.J013300, Pavir.J018600, Pavir.J034200, Pavir.J040800, Pavir.J045100, Pavir.J046200, Pavir.J053800, Pavir.J061900, Pavir.J062500, Pavir.J065300, Pavir.J077900, Pavir.J094300, Pavir.J139000, Pavir.J164500, Pavir.J165400, Pavir.J177200, Pavir.J182700,
Pavir.J184300, Pavir.J188800, Pavir.J195400, Pavir.J200500, Pavir.J211200, Pavir.J215300, Pavir.J215800, Pavir.J224800, Pavir.J229700, Pavir.J236300, Pavir.J250700, Pavir.J255200, Pavir.J256300, Pavir.J259400, Pavir.J261600, Pavir.J261800, Pavir.J263600, Pavir.J264500, Pavir.J266800, Pavir.J275600, Pavir.J279400, Pavir.J294900, Pavir.J300200, Pavir.J306800, Pavir.J314400,
Pavir.J320400, Pavir.J348800, Pavir.J352000, Pavir.J359900, Pavir.J374300, Pavir.J376800, Pavir.J377800, Pavir.J385700, Pavir.J398700, Pavir.J413100, Pavir.J421700, Pavir.J444900, Pavir.J455000, Pavir.J472600, Pavir.J482000, Pavir.J482300, Pavir.J498000, Pavir.J505500, Pavir.J513000, Pavir.J520000, Pavir.J531600, Pavir.J544800, Pavir.J550600, Pavir.J553700, Pavir.J563100,
Pavir.J568800, Pavir.J579900, Pavir.J580000, Pavir.J581100, Pavir.J597400, Pavir.J614200, Pavir.J642200, Pavir.J643100, Pavir.J644300, Pavir.J650700, Pavir.J654500, Pavir.J667200, Pavir.J667600, Pavir.J667800, Pavir.J685600, Pavir.J690000, Pavir.J696100, Pavir.J698500, Pavir.J703400, Pavir.J731500, Pavir.J732900, Pavir.J740800, Pavir.J752400, Pavir.J774500, Pavir.J787200
